Organism: Propioniferax innocua. Proteins placed by automatic annotation (unreviewed entries).

Sub-pathway: 5-phospho-alpha-D-ribose 1-diphosphate from D-ribose 5-phosphate (route I)
Step 1 of 1: ribose-phosphate diphosphokinase (EC 2.7.6.1). Genes: prs (FB460_1746, A0A542ZCC6)
  D-ribose 5-phosphate + ATP = 5-phospho-alpha-D-ribose 1-diphosphate + AMP + H(+) [RHEA:15609]

Pathway: 5-phospho-alpha-D-ribose 1-diphosphate biosynthesis (metabolic intermediate biosynthesis) in Propioniferax innocua.
